Virion - Ebolavirus, Lyssavirus and Morbillivirus - Emydura macquarii macquarii (eastern short-necked turtle)
KEGG pathway emq03265
Organism: Emydura macquarii macquarii (eastern short-necked turtle) (Eukaryotes > Animals > Reptiles > Testudines)
Genes are placed on KEGG's reference pathway by orthology. The organism may not use every step.
Only part of this genome's gene assignments is listed here.
Class: Genetic Information Processing > Information processing in viruses

Genes
137141534: tumor necrosis factor receptor superfamily member 16 [K02583]
NGFR (137148252): tumor necrosis factor receptor superfamily member 16 [K02583]
CHRNA1 (137153630): nicotinic acetylcholine receptor alpha-1 [K04803]
NCAM2 (137149570): neural cell adhesion molecule [K06491]
NCAM1 (137164649): neural cell adhesion molecule [K06491]
137161408: C-type lectin domain family 4 member L/M [K06563]
NECTIN4 (137167341): poliovirus receptor-related 4 [K06593]
137158078: asialoglycoprotein receptor 1 [K10063]
